Nucleotide metabolism in Haemonchus contortus
Subsystem of Am_c (haecon-GEM), a genome-scale metabolic model of Haemonchus contortus. It holds 15 reactions and 54 genes.

1. MAR03967, EC 2.7.4.14
   CMP + GTP -> CDP + GDP  (cytosol)
   Genes: V3C99_013510
   MetaNetX MNXR97056

2. MAR08465, EC 2.7.4.14
   2 CDP -> CMP + CTP  (cytosol)
   Genes: V3C99_013510
   MetaNetX MNXR96876

3. ATP:thymidine 5'-phosphotransferase (MAR04054), EC 2.7.1.21
   ATP + thymidine -> ADP + dTMP + H+  (cytosol)
   Genes: V3C99_007351
   Rhea 19130, 19129; KEGG R01567; MetaNetX MNXR104885

4. 5,6-dihydrouracil:NAD+ oxidoreductase (MAR04344), EC 1.3.1.1
   5,6-Dihydrouracil + NAD+ <-> H+ + NADH + uracil  (cytosol)
   Rhea 20192, 20189; KEGG R00977; MetaNetX MNXR97816

5. ATP:deoxyadenosine 5'-phosphotransferase (MAR04633), EC 2.7.1.76
   ATP + deoxyadenosine -> ADP + dAMP + H+  (cytosol)
   Genes: V3C99_009733
   Rhea 23452; KEGG R02089; MetaNetX MNXR97079

6. Deoxynucleoside triphosphate:DNA deoxynucleotidyltransferase (MAR07160), EC 2.7.7.7
   0.3 dATP + 0.2 dCTP + 0.2 dGTP + 0.3 dTTP -> DNA + PPi  (nucleus)
   Genes: (V3C99_008793 and V3C99_017062) or (V3C99_001531 and V3C99_006184) or (V3C99_001531 and V3C99_006184 and V3C99_006198 and V3C99_007528 and V3C99_008793 and V3C99_011035 and V3C99_017062) or V3C99_000999 or V3C99_001204 or V3C99_001205 or V3C99_001552 or V3C99_002906 or V3C99_006506 or V3C99_010862 or V3C99_011035
   Rhea 22508; KEGG R00379

7. nucleoside-triphosphate:RNA nucleotidyltransferase (DNA-directed) (MAR07161), EC 2.7.7.6, 2.7.7.19, 2.7.7.52
   0.18 ATP + 0.3 CTP + 0.34 GTP + 0.18 UTP -> PPi + RNA  (nucleus)
   Genes: (V3C99_005879 or V3C99_016419) and (V3C99_003816 or V3C99_003825) and (V3C99_000596 or V3C99_018691) and V3C99_000124 and V3C99_000162 and V3C99_001315 and V3C99_001358 and V3C99_001401 and V3C99_001940 and V3C99_002713 and V3C99_002835 and V3C99_003178 and V3C99_003472 and V3C99_004108 and V3C99_004180 and V3C99_004806 and V3C99_005246 and V3C99_005564 and V3C99_006047 and V3C99_006059 and V3C99_009504 and V3C99_010686 and V3C99_012261 and V3C99_012739 and V3C99_012808 and V3C99_013872 and V3C99_013928 and V3C99_014325
   Rhea 21248; KEGG R00444

8. uridine 5'-monophosphate phosphohydrolase (MAR07717)
   H2O + UMP -> Pi + uridine  (mitochondria)
   Genes: V3C99_005535 or V3C99_017395
   Rhea 29360, 29359; KEGG R00963; MetaNetX MNXR102032

9. MAR07801, EC 2.7.4.10
   AMP + GTP -> ADP + GDP  (mitochondria)
   Genes: V3C99_013668 or V3C99_013669 or V3C99_013678
   Rhea 29866, 29863; MetaNetX MNXR95452

10. MAR07865, EC 2.7.4.14
   2 UDP <-> UMP + UTP  (cytosol)
   Genes: V3C99_013510
   MetaNetX MNXR105120

11. MAR07867, EC 2.7.4.14
   GDP + UDP <-> GTP + UMP  (cytosol)
   Genes: V3C99_013510
   MetaNetX MNXR105121

12. MAR08456, EC 2.7.4.14
   dCDP + UDP <-> dCMP + UTP  (cytosol)
   Genes: V3C99_013510
   MetaNetX MNXR97052

13. MAR07869, EC 2.7.4.14
   dADP + UDP -> dATP + UMP  (cytosol)
   Genes: V3C99_013510
   MetaNetX MNXR105122

14. MAR08452, EC 2.7.4.14
   2 dCDP -> dCMP + dCTP  (cytosol)
   Genes: V3C99_013510
   MetaNetX MNXR97050

15. adenosine:phosphate alpha-D-ribosyltransferase (MAR08486), EC 2.4.2.1
   adenosine + Pi <-> adenine + ribose-1-phosphate  (cytosol)
   Genes: V3C99_008499
   Rhea 27642; KEGG R01561; MetaNetX MNXR103343

Genes: V3C99_013510, V3C99_007351, V3C99_009733, V3C99_008793, V3C99_017062, V3C99_001531, V3C99_006184, V3C99_006198, V3C99_007528, V3C99_011035, V3C99_000999, V3C99_001204, V3C99_001205, V3C99_001552, V3C99_002906, V3C99_006506, V3C99_010862, V3C99_005879, V3C99_016419, V3C99_003816, V3C99_003825, V3C99_000596, V3C99_018691, V3C99_000124, V3C99_000162, V3C99_001315, V3C99_001358, V3C99_001401, V3C99_001940, V3C99_002713, V3C99_002835, V3C99_003178, V3C99_003472, V3C99_004108, V3C99_004180, V3C99_004806, V3C99_005246, V3C99_005564, V3C99_006047, V3C99_006059, V3C99_009504, V3C99_010686, V3C99_012261, V3C99_012739, V3C99_012808, V3C99_013872, V3C99_013928, V3C99_014325, V3C99_005535, V3C99_017395, V3C99_013668, V3C99_013669, V3C99_013678, V3C99_008499